AGORA2 Odoribacter splanchnicus ERR1203973: Pyruvate metabolism
Organism: Odoribacter splanchnicus ERR1203973
12 reactions and 13 genes.
Reactions are grouped by the subsystem they have in other AGORA2 strains.

- Dihydroxyacetone phosphate => methylglyoxal + phosphate in the cytoplasm. Methylglyoxal Synthase (EC 4.2.3.3), encoded by ERR1203973.contigs.RAST.CDS.968.
- Reduced glutathione + methylglyoxal => (R)-S-lactoylglutathionate(1-) in the cytoplasm. Lactoylglutathione Lyase (EC 4.4.1.5), encoded by ERR1203973.contigs.RAST.CDS.1354.
- H2O + (R)-S-lactoylglutathionate(1-) => Reduced glutathione + H+ + D-lactate in the cytoplasm. Hydroxyacylglutathione Hydrolase (EC 3.1.2.6), encoded by ERR1203973.contigs.RAST.CDS.489 or ERR1203973.contigs.RAST.CDS.685.
- 2 Ferricytochrome c + D-lactate => 2 Ferrocytochrome C + 2 H+ + Pyruvate in the cytoplasm. D-Lactate dehydrogenase irreversible (EC 1.1.2.4, 1.1.2.5), encoded by ERR1203973.contigs.RAST.CDS.2019.
- D-lactate + NAD+ <=> H+ + NADH + Pyruvate in the cytoplasm. D-Lactate Dehydrogenase (EC 1.1.1.28), encoded by ERR1203973.contigs.RAST.CDS.2019.
- CoA + Pyruvate => Acetyl-CoA + Formate in the cytoplasm. pyruvate formate lyase (EC 2.3.1.54), encoded by ERR1203973.contigs.RAST.CDS.1812 or ERR1203973.contigs.RAST.CDS.1813.
- Acetyl-CoA + Carboxybiotin-carboxyl-carrier protein => Holocarboxylase (biotin covalent bound to Lys residue of apoC) + Malonyl-CoA in the cytoplasm. Acetyl-CoA:carbon-dioxide ligase (ADP-forming) (EC 6.4.1.2), encoded by (ERR1203973.contigs.RAST.CDS.1034 or ERR1203973.contigs.RAST.CDS.869) and (ERR1203973.contigs.RAST.CDS.1034 or ERR1203973.contigs.RAST.CDS.869).
- Acetyl-CoA + CO2 + Reduced ferredoxin <=> CoA + Oxidized ferredoxin + H+ + Pyruvate in the cytoplasm. Pyruvate-flavodoxin oxidoreductase (EC 1.2.7.-) (EC 1.2.7.1), encoded by ERR1203973.contigs.RAST.CDS.203.
- H2O + Pyruvate + Ubiquinone-8 => Acetate + CO2 + Ubiquinol-8 in the cytoplasm. pyruvate oxidase (EC 1.2.2.2), encoded by ERR1203973.contigs.RAST.CDS.1037.
- Acetate + ATP <=> Acetyl phosphate + ADP in the cytoplasm. acetate kinase (EC 2.7.2.1), encoded by ERR1203973.contigs.RAST.CDS.1714.
- Acetyl-CoA + phosphate <=> Acetyl phosphate + CoA in the cytoplasm. phosphotransacetylase (EC 2.3.1.8), encoded by ERR1203973.contigs.RAST.CDS.1715.
- D-lactate + Ubiquinone-8 => Pyruvate + Ubiquinol-8 in the cytoplasm. D-lactate dehydrogenase (EC 1.1.2.4), encoded by ERR1203973.contigs.RAST.CDS.2019.